One subsystem of Flavobacterium_frigidarium_A4_bc51_testmultiplegenomes (TheMEMOLab/SalmonMicrobialGenomeAtlas_SMGA), a genome-scale metabolic model of Flavobacterium frigidarium: 8 reactions and 6 genes.
The model file names no subsystems; reactions are grouped by the subsystem or pathway that their identifiers have in BiGG, VMH, KEGG or MetaCyc, so a group may be only a fragment of its pathway.

1. 5 6 7 8 tetrahydrofolate NADP plus oxidoreductase, EC 1.5.1.3
   NADP+ + 5,6,7,8-Tetrahydrofolate ⇌ H+ + NADPH + 7,8-Dihydrofolate  (cytosol)
   Genes: Flavobacterium_frigidarium_A4_bc51__testmultiplegenomes.RAST.CDS.1947

2. dihydrofolate NADP plus oxidoreductase, EC 1.5.1.3
   NADP+ + 7,8-Dihydrofolate ⇌ H+ + NADPH + Folate  (cytosol)
   Genes: Flavobacterium_frigidarium_A4_bc51__testmultiplegenomes.RAST.CDS.1947

3. 5 methyltetrahydrofolate NADP plus oxidoreductase, EC 1.5.1.20
   NADP+ + 5-Methyltetrahydrofolate ⇌ H+ + NADPH + 5,10-Methylenetetrahydrofolate  (cytosol)
   Genes: Flavobacterium_frigidarium_A4_bc51__testmultiplegenomes.RAST.CDS.1913

4. 5 10 methylenetetrahydrofolate NADP plus oxidoreductase, EC 1.5.1.5
   NADP+ + 5,10-Methylenetetrahydrofolate ⇌ NADPH + 5,10-Methenyltetrahydrofolate  (cytosol)
   Genes: Flavobacterium_frigidarium_A4_bc51__testmultiplegenomes.RAST.CDS.1703

5. 5 10 Methenyltetrahydrofolate 5 hydrolase decyclizing, EC 3.5.4.9
   H2O + 5,10-Methenyltetrahydrofolate ⇌ H+ + 10-Formyltetrahydrofolate  (cytosol)
   Genes: Flavobacterium_frigidarium_A4_bc51__testmultiplegenomes.RAST.CDS.1703

6. S Aminomethyldihydrolipoylprotein 6S tetrahydrofolate aminomethyltransferase ammonia forming, EC 2.1.2.10
   H2O + 5,10-Methenyltetrahydrofolate ⇌ H+ + 5-Formyltetrahydrofolate  (cytosol)
   Genes: Flavobacterium_frigidarium_A4_bc51__testmultiplegenomes.RAST.CDS.1078

7. 5 Formyltetrahydrofolate cyclo ligase ADP forming, EC 6.3.3.2
   ATP + 5-Formyltetrahydrofolate → ADP + Phosphate + 5,10-Methenyltetrahydrofolate  (cytosol)
   Genes: Flavobacterium_frigidarium_A4_bc51__testmultiplegenomes.RAST.CDS.2532

8. R04326, EC 2.1.2.2
   2 H+ + 5,6,7,8-Tetrahydrofolate + N2-Formyl-N1-(5-phospho-D-ribosyl)glycinamide ⇌ H2O + 5,10-Methenyltetrahydrofolate + N1-(5-Phospho-D-ribosyl)glycinamide  (cytosol)
   Genes: Flavobacterium_frigidarium_A4_bc51__testmultiplegenomes.RAST.CDS.2557

Genes: Flavobacterium_frigidarium_A4_bc51__testmultiplegenomes.RAST.CDS.1947, Flavobacterium_frigidarium_A4_bc51__testmultiplegenomes.RAST.CDS.1703, Flavobacterium_frigidarium_A4_bc51__testmultiplegenomes.RAST.CDS.1913, Flavobacterium_frigidarium_A4_bc51__testmultiplegenomes.RAST.CDS.1078, Flavobacterium_frigidarium_A4_bc51__testmultiplegenomes.RAST.CDS.2532, Flavobacterium_frigidarium_A4_bc51__testmultiplegenomes.RAST.CDS.2557

Subsystem: One carbon pool by folate